One subsystem of EMBL GEMs Anoxybacillus gonensis G2, a genome-scale metabolic model of Anoxybacillus gonensis G2: 5 reactions and 6 genes.
The model file names no subsystems; reactions are grouped by the subsystem or pathway that their identifiers have in BiGG, VMH, KEGG or MetaCyc, so a group may be only a fragment of its pathway.

- 5-amino-1-(5-phospho-D-ribosyl)imidazole + H2O => 4-Amino-5-hydroxymethyl-2-methylpyrimidine + Glycolaldehyde + 0.5 O2 + Phosphate in the cytosol. 4 amino 5 hydroxymethyl 2 methylpyrimidine synthetase, encoded by WP_035065668.1.
- Dethiobiotin + 2 Sulfur => Biotin + H+ + Hydrogen sulfide in the cytosol. Biotin synthase (EC 2.8.1.6), encoded by WP_009361283.1.
- 2 S-Adenosyl-L-methionine + Uroporphyrinogen III => 2 S-Adenosyl-L-homocysteine + 2 H+ + Dihydrosirohydrochlorin in the cytosol. Uroporphyrinogen methyltransferase (EC 2.1.1.107), encoded by WP_035063954.1 or WP_081957680.1.
- NAD+ + Dihydrosirohydrochlorin => H+ + NADH + Sirohydrochlorin in the cytosol. Sirohydrochlorin dehydrogenase  NAD (EC 1.3.1.76), encoded by WP_019418587.1.
- Fe2+ + Sirohydrochlorin => 2 H+ + Siroheme in the cytosol. Sirohydrochlorin ferrochetalase (EC 4.99.1.4), encoded by WP_035063952.1.

Subsystem: Coenzymes and prosthetic groups